Cell wall polysaccharide biosynthesis in Mycobacterium celatum

Class: Cell wall biogenesis. Proteins placed by automatic annotation (unreviewed entries).

Other members. Genes: AWB95_20175 (A0A1X1RKY4)
